AGORA2 Cutibacterium acnes ERR2221379: Histidine metabolism
Organism: Cutibacterium acnes ERR2221379
15 reactions and 16 genes.

1. ATP phosphoribosyltransferase (ATPPRT), EC 2.4.2.17
   ATP + 5-Phospho-alpha-D-ribose 1-diphosphate => Diphosphate + 1-(5-Phosphoribosyl)-ATP  (cytosol)
   Genes: ERR2221379.contigs.RAST.CDS.728
   MetaNetX MNXR68424

2. phosphoribosyl-ATP pyrophosphatase (PRATPP), EC 3.6.1.31
   Water + 1-(5-Phosphoribosyl)-ATP => proton + Diphosphate + 1-(5-Phosphoribosyl)-AMP  (cytosol)
   Genes: ERR2221379.contigs.RAST.CDS.727 and ERR2221379.contigs.RAST.CDS.1998
   MetaNetX MNXR4426

3. phosphoribosyl-AMP cyclohydrolase (PRAMPC), EC 3.5.4.19
   Water + 1-(5-Phosphoribosyl)-AMP => 1-(5-Phosphoribosyl)-5-[(5-phosphoribosylamino)methylideneamino]imidazole-4-carboxamide  (cytosol)
   Genes: ERR2221379.contigs.RAST.CDS.727 and ERR2221379.contigs.RAST.CDS.1998
   MetaNetX MNXR4424

4. 1-(5-phosphoribosyl)-5-[(5-phosphoribosylamino)methylideneamino)imidazole-4-carboxamide isomerase (PRMICI), EC 5.3.1.16
   1-(5-Phosphoribosyl)-5-[(5-phosphoribosylamino)methylideneamino]imidazole-4-carboxamide <=> 5-[(5-phospho-1-deoxyribulos-1-ylamino)methylideneamino]-1-(5-phosphoribosyl)imidazole-4-carboxamide  (cytosol)
   Genes: ERR2221379.contigs.RAST.CDS.1968
   MetaNetX MNXR4439

5. Imidazole-glycerol-3-phosphate synthase (IG3PS), EC 2.4.2.-
   L-glutamine + 5-[(5-phospho-1-deoxyribulos-1-ylamino)methylideneamino]-1-(5-phosphoribosyl)imidazole-4-carboxamide => 5-Amino-1-(5-Phospho-D-ribosyl)imidazole-4-carboxamide + D-erythro-1-(Imidazol-4-yl)glycerol 3-phosphate + L-glutamate + proton  (cytosol)
   Genes: ERR2221379.contigs.RAST.CDS.1730 and ERR2221379.contigs.RAST.CDS.1969
   MetaNetX MNXR31741

6. imidazoleglycerol-phosphate dehydratase (IGPDH), EC 4.2.1.19
   D-erythro-1-(Imidazol-4-yl)glycerol 3-phosphate => Water + 3-(Imidazol-4-yl)-2-oxopropyl phosphate  (cytosol)
   Genes: ERR2221379.contigs.RAST.CDS.1970
   MetaNetX MNXR3090

7. Histidinol-phosphate aminotransferase (EC 2.6.1.9) (HSTPTr)
   2-Oxoglutarate + L-Histidinol phosphate <=> L-glutamate + 3-(Imidazol-4-yl)-2-oxopropyl phosphate  (cytosol)
   Genes: ERR2221379.contigs.RAST.CDS.1971 and ERR2221379.contigs.RAST.CDS.1151
   MetaNetX MNXR31722

8. Nforglu[c] amidohydrolase (NFORGLUAH), EC 3.5.1.68
   Water + N-Formyl-L-glutamate <=> Formate + L-glutamate  (cytosol)
   Genes: ERR2221379.contigs.RAST.CDS.853
   MetaNetX MNXR31971

9. histidinol-phosphatase (HISTP), EC 3.1.3.15
   Water + L-Histidinol phosphate => L-Histidinol + hydrogenphosphate  (cytosol)
   Genes: ERR2221379.contigs.RAST.CDS.1852
   MetaNetX MNXR2969

10. L-histidinol:NAD+ oxidoreductase (HISTDOX)
   L-Histidinol + Nicotinamide adenine dinucleotide <=> proton + L-Histidinal + Nicotinamide adenine dinucleotide - reduced  (cytosol)
   Genes: ERR2221379.contigs.RAST.CDS.1972
   MetaNetX MNXR58251

11. L-histidinal:NAD+ oxidoreductase (HISTLOX)
   Water + L-Histidinal + Nicotinamide adenine dinucleotide => 2 proton + L-histidine + Nicotinamide adenine dinucleotide - reduced  (cytosol)
   Genes: ERR2221379.contigs.RAST.CDS.1972
   MetaNetX MNXR59227

12. Histidase (HISD), EC 4.3.1.3
   L-histidine => Ammonium + Urocanate  (cytosol)
   Genes: ERR2221379.contigs.RAST.CDS.850
   MetaNetX MNXR83116

13. Urocanase (URCN), EC 4.2.1.49
   Water + Urocanate => 4-Imidazolone-5-propanoate  (cytosol)
   Genes: ERR2221379.contigs.RAST.CDS.854
   KEGG R02914; MetaNetX MNXR105150

14. Imidazolonepropionase (IZPN), EC 3.5.2.7
   4-Imidazolone-5-propanoate + Water => N-Formimidoyl-L-glutamate + proton  (cytosol)
   Genes: ERR2221379.contigs.RAST.CDS.851
   Rhea 23663; KEGG R02288; MetaNetX MNXR100896

15. N-Formimino-L-glutamate iminohydrolase (NFLGLNH), EC 3.5.3.8
   N-Formimidoyl-L-glutamate + Water + proton <=> N-Formyl-L-glutamate + Ammonium  (cytosol)
   Genes: ERR2221379.contigs.RAST.CDS.852
   MetaNetX MNXR93753

Genes: ERR2221379.contigs.RAST.CDS.728, ERR2221379.contigs.RAST.CDS.850, ERR2221379.contigs.RAST.CDS.1972, ERR2221379.contigs.RAST.CDS.1852, ERR2221379.contigs.RAST.CDS.1971, ERR2221379.contigs.RAST.CDS.1151, ERR2221379.contigs.RAST.CDS.1730, ERR2221379.contigs.RAST.CDS.1969, ERR2221379.contigs.RAST.CDS.1970, ERR2221379.contigs.RAST.CDS.851, ERR2221379.contigs.RAST.CDS.852, ERR2221379.contigs.RAST.CDS.853, ERR2221379.contigs.RAST.CDS.727, ERR2221379.contigs.RAST.CDS.1998, ERR2221379.contigs.RAST.CDS.1968, ERR2221379.contigs.RAST.CDS.854